Organism: Jiangella anatolica. Proteins placed by automatic annotation (unreviewed entries).

Sub-pathway: L-valine from pyruvate
Step 1 of 4: acetolactate synthase (EC 2.2.1.6). Genes: C1I92_18510 (A0A2W2B9Z9), C1I92_18505 (A0A2W2C1B9)
  2 pyruvate + H(+) = (2S)-2-acetolactate + CO2 [RHEA:25249]
Step 2 of 4: ketol-acid reductoisomerase (NADP(+)) (EC 1.1.1.86); ketol-acid reductoisomerase [NAD(P)(+)] (EC 1.1.1.383). Genes: ilvC (C1I92_18500, A0A2W2BP73)
  (2R)-2,3-dihydroxy-3-methylbutanoate + NADP(+) = (2S)-2-acetolactate + NADPH + H(+) [RHEA:22068]
  (2R,3R)-2,3-dihydroxy-3-methylpentanoate + NADP(+) = (S)-2-ethyl-2-hydroxy-3-oxobutanoate + NADPH + H(+) [RHEA:13493]
Step 3 of 4: dihydroxy-acid dehydratase (EC 4.2.1.9). Genes: ilvD (C1I92_18610, A0A2W2C1D5)
  (2R)-2,3-dihydroxy-3-methylbutanoate = 3-methyl-2-oxobutanoate + H2O [RHEA:24809]
  (2R,3R)-2,3-dihydroxy-3-methylpentanoate = (S)-3-methyl-2-oxopentanoate + H2O [RHEA:27694]
Step 4 of 4: branched-chain-amino-acid transaminase (EC 2.6.1.42). Genes: C1I92_01660 (A0A2W2BF54)
  L-isoleucine + 2-oxoglutarate = (S)-3-methyl-2-oxopentanoate + L-glutamate [RHEA:24801]
  L-leucine + 2-oxoglutarate = 4-methyl-2-oxopentanoate + L-glutamate [RHEA:18321]
  L-valine + 2-oxoglutarate = 3-methyl-2-oxobutanoate + L-glutamate [RHEA:24813]

Pathway: L-valine biosynthesis (amino-acid biosynthesis) in Jiangella anatolica.
